CDP-diacylglycerol biosynthesis in Cryoendolithus antarcticus

Class: Phospholipid metabolism. Proteins placed by automatic annotation (unreviewed entries).

Sub-pathway: CDP-diacylglycerol from sn-glycerol 3-phosphate
Step 3 of 3: phosphatidate cytidylyltransferase (EC 2.7.7.41). Genes: B0A48_18207 (A0A1V8S9F1), B0A48_11932 (A0A1V8STP1)
  a 1,2-diacyl-sn-glycero-3-phosphate + CTP + H(+) = a CDP-1,2-diacyl-sn-glycerol + diphosphate [RHEA:16229]

Not placed at a step:
Other members. Genes: B0A48_08232 (A0A1V8T566), B0A48_04548 (A0A1V8TG22)
